C21-steroid hormone metabolism in Pandion haliaetus

Class: Lipid metabolism. Proteins placed by automatic annotation (unreviewed entries).

Member: cholesterol monooxygenase (side-chain-cleaving) (EC 1.14.15.6). Genes: Cyp11a1_1 (PANHAL_R13716, A0A7L2X0T6), Cyp11a1_0 (PANHAL_R01402, A0A7L2X2N5)
  6 reduced [adrenodoxin] + cholesterol + 3 O2 + 6 H(+) = 4-methylpentanal + pregnenolone + 6 oxidized [adrenodoxin] + 4 H2O [RHEA:35739]
